FMN biosynthesis in Chlorobium ferrooxidans DSM 13031

Class: Cofactor biosynthesis. Proteins placed by automatic annotation (unreviewed entries).

Sub-pathway: FMN from riboflavin (ATP route)
Step 1 of 1: riboflavin kinase (EC 2.7.1.26); FAD synthase (EC 2.7.7.2). Genes: CferDRAFT_1207 (Q0YSJ9)
  riboflavin + ATP = FMN + ADP + H(+) [RHEA:14357]
  FMN + ATP + H(+) = FAD + diphosphate [RHEA:17237]
